Polyketide sugar unit biosynthesis - Francisella uliginis
KEGG pathway frx00523
Organism: Francisella uliginis (Prokaryotes > Bacteria > other Gammaproteobacteria > Francisella)
The steps and any description are KEGG's general ones. This genome's genes are matched to them by orthology.
Class: Metabolism > Metabolism of terpenoids and polyketides

[dTDP-L-Rha biosynthesis, Glc-1P => dTDP-L-Rha (module M00793, complete in this genome)]
1. D-Glucose 1-phosphate => dTDP-glucose. dTTP + D-Glucose 1-phosphate <=> Diphosphate + dTDP-glucose (R02328, EC 2.7.7.24). Catalysed by glucose-1-phosphate thymidylyltransferase: F7310_08345.
2. dTDP-glucose => dTDP-4-oxo-6-deoxy-D-glucose. dTDP-glucose <=> dTDP-4-oxo-6-deoxy-D-glucose + H2O (R06513, EC 4.2.1.46). Catalysed by dTDP-glucose 4,6-dehydratase: F7310_08330.
3. dTDP-4-oxo-6-deoxy-D-glucose <=> dTDP-4-dehydro-beta-L-rhamnose (R06514, EC 5.1.3.13). Catalysed by dTDP-4-dehydrorhamnose 3,5-epimerase: F7310_08340.
4. dTDP-4-dehydro-beta-L-rhamnose => dTDP-L-rhamnose. dTDP-L-rhamnose + NADP+ <=> dTDP-4-dehydro-beta-L-rhamnose + NADPH + H+ (R02777, EC 1.1.1.133). Catalysed by dTDP-4-dehydrorhamnose reductase: F7310_08335.

[Modules complete in this genome]
- dTDP-L-Rha biosynthesis, Glc-1P => dTDP-L-Rha (M00793)
